Organism: Humulus lupulus
Source: PlantRegMap (part 1 of 2)
Method: promoter scan with the factor's binding motif, no further support

Genes with the motif in their promoter (1999):
HL.SW.v1.0.G031355, HL.SW.v1.0.G019365, HL.SW.v1.0.G036956, HL.SW.v1.0.G040277, HL.SW.v1.0.G008848, HL.SW.v1.0.G001821, HL.SW.v1.0.G046472, HL.SW.v1.0.G036300, HL.SW.v1.0.G042755, HL.SW.v1.0.G006455, HL.SW.v1.0.G006118, HL.SW.v1.0.G039887, HL.SW.v1.0.G004419, HL.SW.v1.0.G029026, HL.SW.v1.0.G006809, HL.SW.v1.0.G002789, HL.SW.v1.0.G045873, HL.SW.v1.0.G010777, HL.SW.v1.0.G038691, HL.SW.v1.0.G028491, HL.SW.v1.0.G007033, HL.SW.v1.0.G002490, HL.SW.v1.0.G004857, HL.SW.v1.0.G023303, HL.SW.v1.0.G044589,
HL.SW.v1.0.G006776, HL.SW.v1.0.G007181, HL.SW.v1.0.G041236, HL.SW.v1.0.G004185, HL.SW.v1.0.G039648, HL.SW.v1.0.G010196, HL.SW.v1.0.G016527, HL.SW.v1.0.G034928, HL.SW.v1.0.G000102, HL.SW.v1.0.G028164, HL.SW.v1.0.G013109, HL.SW.v1.0.G017356, HL.SW.v1.0.G040182, HL.SW.v1.0.G015611, HL.SW.v1.0.G041628, HL.SW.v1.0.G020445, HL.SW.v1.0.G029622, HL.SW.v1.0.G019486, HL.SW.v1.0.G011751, HL.SW.v1.0.G033495, HL.SW.v1.0.G010347, HL.SW.v1.0.G035983, HL.SW.v1.0.G028947, HL.SW.v1.0.G014036, HL.SW.v1.0.G011226,
HL.SW.v1.0.G018082, HL.SW.v1.0.G039415, HL.SW.v1.0.G009238, HL.SW.v1.0.G015066, HL.SW.v1.0.G013019, HL.SW.v1.0.G002521, HL.SW.v1.0.G010954, HL.SW.v1.0.G028972, HL.SW.v1.0.G033824, HL.SW.v1.0.G002370, HL.SW.v1.0.G004060, HL.SW.v1.0.G002285, HL.SW.v1.0.G026799, HL.SW.v1.0.G002548, HL.SW.v1.0.G000720, HL.SW.v1.0.G011027, HL.SW.v1.0.G043096, HL.SW.v1.0.G034264, HL.SW.v1.0.G021476, HL.SW.v1.0.G033370, HL.SW.v1.0.G010836, HL.SW.v1.0.G006149, HL.SW.v1.0.G024218, HL.SW.v1.0.G010248, HL.SW.v1.0.G043279,
HL.SW.v1.0.G004535, HL.SW.v1.0.G024831, HL.SW.v1.0.G006076, HL.SW.v1.0.G019809, HL.SW.v1.0.G019396, HL.SW.v1.0.G033329, HL.SW.v1.0.G022147, HL.SW.v1.0.G022786, HL.SW.v1.0.G032222, HL.SW.v1.0.G035980, HL.SW.v1.0.G038155, HL.SW.v1.0.G030847, HL.SW.v1.0.G018091, HL.SW.v1.0.G030444, HL.SW.v1.0.G001858, HL.SW.v1.0.G034213, HL.SW.v1.0.G000986, HL.SW.v1.0.G019715, HL.SW.v1.0.G023109, HL.SW.v1.0.G007417, HL.SW.v1.0.G037534, HL.SW.v1.0.G023799, HL.SW.v1.0.G035889, HL.SW.v1.0.G015453, HL.SW.v1.0.G027262,
HL.SW.v1.0.G035376, HL.SW.v1.0.G024842, HL.SW.v1.0.G021708, HL.SW.v1.0.G018823, HL.SW.v1.0.G031339, HL.SW.v1.0.G038882, HL.SW.v1.0.G005615, HL.SW.v1.0.G017035, HL.SW.v1.0.G014952, HL.SW.v1.0.G008867, HL.SW.v1.0.G010863, HL.SW.v1.0.G018758, HL.SW.v1.0.G014460, HL.SW.v1.0.G044068, HL.SW.v1.0.G021379, HL.SW.v1.0.G040092, HL.SW.v1.0.G033296, HL.SW.v1.0.G027571, HL.SW.v1.0.G024330, HL.SW.v1.0.G041728, HL.SW.v1.0.G011618, HL.SW.v1.0.G045305, HL.SW.v1.0.G023627, HL.SW.v1.0.G021843, HL.SW.v1.0.G036258,
HL.SW.v1.0.G036138, HL.SW.v1.0.G036731, HL.SW.v1.0.G004497, HL.SW.v1.0.G009107, HL.SW.v1.0.G037216, HL.SW.v1.0.G002560, HL.SW.v1.0.G010241, HL.SW.v1.0.G037147, HL.SW.v1.0.G006921, HL.SW.v1.0.G038851, HL.SW.v1.0.G015271, HL.SW.v1.0.G001854, HL.SW.v1.0.G022995, HL.SW.v1.0.G018771, HL.SW.v1.0.G020164, HL.SW.v1.0.G037725, HL.SW.v1.0.G018358, HL.SW.v1.0.G000302, HL.SW.v1.0.G013061, HL.SW.v1.0.G037150, HL.SW.v1.0.G003256, HL.SW.v1.0.G028911, HL.SW.v1.0.G023186, HL.SW.v1.0.G010107, HL.SW.v1.0.G003560,
HL.SW.v1.0.G027148, HL.SW.v1.0.G036795, HL.SW.v1.0.G014694, HL.SW.v1.0.G006283, HL.SW.v1.0.G039670, HL.SW.v1.0.G006480, HL.SW.v1.0.G024996, HL.SW.v1.0.G021293, HL.SW.v1.0.G024267, HL.SW.v1.0.G038165, HL.SW.v1.0.G019665, HL.SW.v1.0.G006733, HL.SW.v1.0.G016933, HL.SW.v1.0.G004124, HL.SW.v1.0.G032042, HL.SW.v1.0.G035638, HL.SW.v1.0.G034991, HL.SW.v1.0.G046475, HL.SW.v1.0.G012812, HL.SW.v1.0.G000255, HL.SW.v1.0.G018570, HL.SW.v1.0.G032183, HL.SW.v1.0.G034025, HL.SW.v1.0.G019728, HL.SW.v1.0.G031511,
HL.SW.v1.0.G009036, HL.SW.v1.0.G037324, HL.SW.v1.0.G044421, HL.SW.v1.0.G001867, HL.SW.v1.0.G040260, HL.SW.v1.0.G035380, HL.SW.v1.0.G030119, HL.SW.v1.0.G017909, HL.SW.v1.0.G014649, HL.SW.v1.0.G042290, HL.SW.v1.0.G034651, HL.SW.v1.0.G017459, HL.SW.v1.0.G033691, HL.SW.v1.0.G041047, HL.SW.v1.0.G009064, HL.SW.v1.0.G021091, HL.SW.v1.0.G021891, HL.SW.v1.0.G040334, HL.SW.v1.0.G034128, HL.SW.v1.0.G039233, HL.SW.v1.0.G009066, HL.SW.v1.0.G015222, HL.SW.v1.0.G004974, HL.SW.v1.0.G037018, HL.SW.v1.0.G008717,
HL.SW.v1.0.G027991, HL.SW.v1.0.G000595, HL.SW.v1.0.G016295, HL.SW.v1.0.G006518, HL.SW.v1.0.G002100, HL.SW.v1.0.G013889, HL.SW.v1.0.G035116, HL.SW.v1.0.G006506, HL.SW.v1.0.G037401, HL.SW.v1.0.G011082, HL.SW.v1.0.G024377, HL.SW.v1.0.G021883, HL.SW.v1.0.G001323, HL.SW.v1.0.G045229, HL.SW.v1.0.G029389, HL.SW.v1.0.G042329, HL.SW.v1.0.G004979, HL.SW.v1.0.G022734, HL.SW.v1.0.G020258, HL.SW.v1.0.G018627, HL.SW.v1.0.G027028, HL.SW.v1.0.G040951, HL.SW.v1.0.G033483, HL.SW.v1.0.G038969, HL.SW.v1.0.G027471,
HL.SW.v1.0.G029756, HL.SW.v1.0.G028644, HL.SW.v1.0.G008794, HL.SW.v1.0.G012144, HL.SW.v1.0.G015856, HL.SW.v1.0.G016534, HL.SW.v1.0.G031683, HL.SW.v1.0.G028925, HL.SW.v1.0.G013458, HL.SW.v1.0.G022064, HL.SW.v1.0.G025704, HL.SW.v1.0.G043310, HL.SW.v1.0.G037911, HL.SW.v1.0.G035224, HL.SW.v1.0.G015600, HL.SW.v1.0.G009460, HL.SW.v1.0.G043818, HL.SW.v1.0.G017808, HL.SW.v1.0.G030820, HL.SW.v1.0.G013643, HL.SW.v1.0.G024892, HL.SW.v1.0.G017642, HL.SW.v1.0.G031662, HL.SW.v1.0.G000005, HL.SW.v1.0.G005273,
HL.SW.v1.0.G029104, HL.SW.v1.0.G004128, HL.SW.v1.0.G020231, HL.SW.v1.0.G018665, HL.SW.v1.0.G036897, HL.SW.v1.0.G022692, HL.SW.v1.0.G001569, HL.SW.v1.0.G030724, HL.SW.v1.0.G043188, HL.SW.v1.0.G014385, HL.SW.v1.0.G020062, HL.SW.v1.0.G019958, HL.SW.v1.0.G027240, HL.SW.v1.0.G000366, HL.SW.v1.0.G016258, HL.SW.v1.0.G010197, HL.SW.v1.0.G012393, HL.SW.v1.0.G024727, HL.SW.v1.0.G003402, HL.SW.v1.0.G045701, HL.SW.v1.0.G037058, HL.SW.v1.0.G015023, HL.SW.v1.0.G007811, HL.SW.v1.0.G040140, HL.SW.v1.0.G002749,
HL.SW.v1.0.G026052, HL.SW.v1.0.G014371, HL.SW.v1.0.G023035, HL.SW.v1.0.G025009, HL.SW.v1.0.G010184, HL.SW.v1.0.G037054, HL.SW.v1.0.G002808, HL.SW.v1.0.G019990, HL.SW.v1.0.G003557, HL.SW.v1.0.G039624, HL.SW.v1.0.G017477, HL.SW.v1.0.G013642, HL.SW.v1.0.G025509, HL.SW.v1.0.G020450, HL.SW.v1.0.G036475, HL.SW.v1.0.G021479, HL.SW.v1.0.G033214, HL.SW.v1.0.G018283, HL.SW.v1.0.G021597, HL.SW.v1.0.G019021, HL.SW.v1.0.G033344, HL.SW.v1.0.G042898, HL.SW.v1.0.G003432, HL.SW.v1.0.G035092, HL.SW.v1.0.G009711,
HL.SW.v1.0.G024068, HL.SW.v1.0.G035117, HL.SW.v1.0.G028886, HL.SW.v1.0.G010674, HL.SW.v1.0.G033869, HL.SW.v1.0.G004451, HL.SW.v1.0.G025400, HL.SW.v1.0.G009609, HL.SW.v1.0.G031950, HL.SW.v1.0.G011290, HL.SW.v1.0.G016445, HL.SW.v1.0.G012230, HL.SW.v1.0.G013584, HL.SW.v1.0.G046187, HL.SW.v1.0.G023807, HL.SW.v1.0.G020200, HL.SW.v1.0.G042394, HL.SW.v1.0.G041648, HL.SW.v1.0.G024690, HL.SW.v1.0.G029496, HL.SW.v1.0.G027592, HL.SW.v1.0.G003971, HL.SW.v1.0.G043596, HL.SW.v1.0.G000624, HL.SW.v1.0.G009027,
HL.SW.v1.0.G042184, HL.SW.v1.0.G015901, HL.SW.v1.0.G019331, HL.SW.v1.0.G007635, HL.SW.v1.0.G031724, HL.SW.v1.0.G033437, HL.SW.v1.0.G042899, HL.SW.v1.0.G036414, HL.SW.v1.0.G041685, HL.SW.v1.0.G036454, HL.SW.v1.0.G035215, HL.SW.v1.0.G001720, HL.SW.v1.0.G009720, HL.SW.v1.0.G023843, HL.SW.v1.0.G044097, HL.SW.v1.0.G020145, HL.SW.v1.0.G023215, HL.SW.v1.0.G009277, HL.SW.v1.0.G046305, HL.SW.v1.0.G029887, HL.SW.v1.0.G006317, HL.SW.v1.0.G045243, HL.SW.v1.0.G008809, HL.SW.v1.0.G039154, HL.SW.v1.0.G018822,
HL.SW.v1.0.G033471, HL.SW.v1.0.G004006, HL.SW.v1.0.G006880, HL.SW.v1.0.G020335, HL.SW.v1.0.G002360, HL.SW.v1.0.G032654, HL.SW.v1.0.G039044, HL.SW.v1.0.G018831, HL.SW.v1.0.G039955, HL.SW.v1.0.G035424, HL.SW.v1.0.G033050, HL.SW.v1.0.G010106, HL.SW.v1.0.G039772, HL.SW.v1.0.G040422, HL.SW.v1.0.G011611, HL.SW.v1.0.G004817, HL.SW.v1.0.G040769, HL.SW.v1.0.G046344, HL.SW.v1.0.G029298, HL.SW.v1.0.G035055, HL.SW.v1.0.G029976, HL.SW.v1.0.G045943, HL.SW.v1.0.G020951, HL.SW.v1.0.G002576, HL.SW.v1.0.G033339,
HL.SW.v1.0.G028567, HL.SW.v1.0.G003502, HL.SW.v1.0.G000569, HL.SW.v1.0.G034952, HL.SW.v1.0.G044566, HL.SW.v1.0.G024849, HL.SW.v1.0.G025940, HL.SW.v1.0.G027843, HL.SW.v1.0.G030644, HL.SW.v1.0.G022838, HL.SW.v1.0.G007658, HL.SW.v1.0.G017629, HL.SW.v1.0.G000679, HL.SW.v1.0.G006428, HL.SW.v1.0.G017600, HL.SW.v1.0.G033609, HL.SW.v1.0.G034039, HL.SW.v1.0.G043461, HL.SW.v1.0.G000495, HL.SW.v1.0.G037531, HL.SW.v1.0.G036336, HL.SW.v1.0.G011197, HL.SW.v1.0.G037761, HL.SW.v1.0.G027102, HL.SW.v1.0.G044324,
HL.SW.v1.0.G017221, HL.SW.v1.0.G018209, HL.SW.v1.0.G025901, HL.SW.v1.0.G004145, HL.SW.v1.0.G015145, HL.SW.v1.0.G028387, HL.SW.v1.0.G022941, HL.SW.v1.0.G035715, HL.SW.v1.0.G025150, HL.SW.v1.0.G034859, HL.SW.v1.0.G018333, HL.SW.v1.0.G027883, HL.SW.v1.0.G009233, HL.SW.v1.0.G016006, HL.SW.v1.0.G002629, HL.SW.v1.0.G014060, HL.SW.v1.0.G043601, HL.SW.v1.0.G010150, HL.SW.v1.0.G023554, HL.SW.v1.0.G010022, HL.SW.v1.0.G028622, HL.SW.v1.0.G037962, HL.SW.v1.0.G037323, HL.SW.v1.0.G025470, HL.SW.v1.0.G002917,
HL.SW.v1.0.G003920, HL.SW.v1.0.G040003, HL.SW.v1.0.G013387, HL.SW.v1.0.G021857, HL.SW.v1.0.G045789, HL.SW.v1.0.G004645, HL.SW.v1.0.G042285, HL.SW.v1.0.G038063, HL.SW.v1.0.G029323, HL.SW.v1.0.G001300, HL.SW.v1.0.G017255, HL.SW.v1.0.G004011, HL.SW.v1.0.G004554, HL.SW.v1.0.G008238, HL.SW.v1.0.G027233, HL.SW.v1.0.G014740, HL.SW.v1.0.G013380, HL.SW.v1.0.G029985, HL.SW.v1.0.G017569, HL.SW.v1.0.G002060, HL.SW.v1.0.G002184, HL.SW.v1.0.G023879, HL.SW.v1.0.G028283, HL.SW.v1.0.G020056, HL.SW.v1.0.G028965,
HL.SW.v1.0.G038397, HL.SW.v1.0.G044721, HL.SW.v1.0.G005653, HL.SW.v1.0.G021365, HL.SW.v1.0.G007637, HL.SW.v1.0.G007157, HL.SW.v1.0.G009272, HL.SW.v1.0.G024721, HL.SW.v1.0.G028537, HL.SW.v1.0.G003387, HL.SW.v1.0.G006808, HL.SW.v1.0.G008152, HL.SW.v1.0.G034218, HL.SW.v1.0.G028232, HL.SW.v1.0.G035646, HL.SW.v1.0.G024217, HL.SW.v1.0.G036431, HL.SW.v1.0.G006291, HL.SW.v1.0.G008551, HL.SW.v1.0.G012847, HL.SW.v1.0.G043278, HL.SW.v1.0.G041395, HL.SW.v1.0.G046067, HL.SW.v1.0.G030888, HL.SW.v1.0.G039891,
HL.SW.v1.0.G026551, HL.SW.v1.0.G008420, HL.SW.v1.0.G006513, HL.SW.v1.0.G003016, HL.SW.v1.0.G023848, HL.SW.v1.0.G040002, HL.SW.v1.0.G007702, HL.SW.v1.0.G011970, HL.SW.v1.0.G035996, HL.SW.v1.0.G016770, HL.SW.v1.0.G035650, HL.SW.v1.0.G017847, HL.SW.v1.0.G006349, HL.SW.v1.0.G025595, HL.SW.v1.0.G037811, HL.SW.v1.0.G043209, HL.SW.v1.0.G037709, HL.SW.v1.0.G029414, HL.SW.v1.0.G022439, HL.SW.v1.0.G026054, HL.SW.v1.0.G042319, HL.SW.v1.0.G000499, HL.SW.v1.0.G044403, HL.SW.v1.0.G026675, HL.SW.v1.0.G033793,
HL.SW.v1.0.G019607, HL.SW.v1.0.G027946, HL.SW.v1.0.G016724, HL.SW.v1.0.G015752, HL.SW.v1.0.G006778, HL.SW.v1.0.G017282, HL.SW.v1.0.G003743, HL.SW.v1.0.G013431, HL.SW.v1.0.G006158, HL.SW.v1.0.G023923, HL.SW.v1.0.G041882, HL.SW.v1.0.G040186, HL.SW.v1.0.G043416, HL.SW.v1.0.G038041, HL.SW.v1.0.G009137, HL.SW.v1.0.G014964, HL.SW.v1.0.G028888, HL.SW.v1.0.G040365, HL.SW.v1.0.G042637, HL.SW.v1.0.G032496, HL.SW.v1.0.G005821, HL.SW.v1.0.G039088, HL.SW.v1.0.G026506, HL.SW.v1.0.G000860, HL.SW.v1.0.G015207,
HL.SW.v1.0.G008697, HL.SW.v1.0.G037099, HL.SW.v1.0.G025944, HL.SW.v1.0.G024626, HL.SW.v1.0.G002556, HL.SW.v1.0.G032871, HL.SW.v1.0.G011012, HL.SW.v1.0.G007882, HL.SW.v1.0.G006588, HL.SW.v1.0.G014008, HL.SW.v1.0.G036260, HL.SW.v1.0.G022539, HL.SW.v1.0.G038499, HL.SW.v1.0.G024933, HL.SW.v1.0.G006438, HL.SW.v1.0.G025958, HL.SW.v1.0.G044740, HL.SW.v1.0.G015839, HL.SW.v1.0.G005789, HL.SW.v1.0.G043788, HL.SW.v1.0.G000266, HL.SW.v1.0.G023198, HL.SW.v1.0.G044920, HL.SW.v1.0.G035858, HL.SW.v1.0.G030451,
HL.SW.v1.0.G015835, HL.SW.v1.0.G018135, HL.SW.v1.0.G043595, HL.SW.v1.0.G008324, HL.SW.v1.0.G012976, HL.SW.v1.0.G026343, HL.SW.v1.0.G027630, HL.SW.v1.0.G002524, HL.SW.v1.0.G014408, HL.SW.v1.0.G016557, HL.SW.v1.0.G001052, HL.SW.v1.0.G024684, HL.SW.v1.0.G006599, HL.SW.v1.0.G035082, HL.SW.v1.0.G009378, HL.SW.v1.0.G021739, HL.SW.v1.0.G020467, HL.SW.v1.0.G045368, HL.SW.v1.0.G012128, HL.SW.v1.0.G023390, HL.SW.v1.0.G028511, HL.SW.v1.0.G034869, HL.SW.v1.0.G033488, HL.SW.v1.0.G002357, HL.SW.v1.0.G000988,
HL.SW.v1.0.G036363, HL.SW.v1.0.G034708, HL.SW.v1.0.G038885, HL.SW.v1.0.G034476, HL.SW.v1.0.G034189, HL.SW.v1.0.G035608, HL.SW.v1.0.G010141, HL.SW.v1.0.G023875, HL.SW.v1.0.G040035, HL.SW.v1.0.G039096, HL.SW.v1.0.G013510, HL.SW.v1.0.G030362, HL.SW.v1.0.G036098, HL.SW.v1.0.G005520, HL.SW.v1.0.G029588, HL.SW.v1.0.G045476, HL.SW.v1.0.G039785, HL.SW.v1.0.G040007, HL.SW.v1.0.G016791, HL.SW.v1.0.G043933, HL.SW.v1.0.G027826, HL.SW.v1.0.G038684, HL.SW.v1.0.G012800, HL.SW.v1.0.G009499, HL.SW.v1.0.G001451,
HL.SW.v1.0.G045753, HL.SW.v1.0.G043766, HL.SW.v1.0.G018360, HL.SW.v1.0.G007313, HL.SW.v1.0.G046712, HL.SW.v1.0.G002745, HL.SW.v1.0.G033309, HL.SW.v1.0.G035856, HL.SW.v1.0.G039928, HL.SW.v1.0.G011034, HL.SW.v1.0.G021006, HL.SW.v1.0.G017339, HL.SW.v1.0.G023344, HL.SW.v1.0.G043960, HL.SW.v1.0.G012457, HL.SW.v1.0.G006834, HL.SW.v1.0.G032035, HL.SW.v1.0.G000232, HL.SW.v1.0.G029686, HL.SW.v1.0.G038658, HL.SW.v1.0.G001979, HL.SW.v1.0.G011180, HL.SW.v1.0.G015154, HL.SW.v1.0.G045911, HL.SW.v1.0.G031549,
HL.SW.v1.0.G017787, HL.SW.v1.0.G042759, HL.SW.v1.0.G018651, HL.SW.v1.0.G034522, HL.SW.v1.0.G040104, HL.SW.v1.0.G012712, HL.SW.v1.0.G000782, HL.SW.v1.0.G018957, HL.SW.v1.0.G037380, HL.SW.v1.0.G027019, HL.SW.v1.0.G019017, HL.SW.v1.0.G010149, HL.SW.v1.0.G038357, HL.SW.v1.0.G017260, HL.SW.v1.0.G045215, HL.SW.v1.0.G025379, HL.SW.v1.0.G006995, HL.SW.v1.0.G002411, HL.SW.v1.0.G027579, HL.SW.v1.0.G026028, HL.SW.v1.0.G008000, HL.SW.v1.0.G013582, HL.SW.v1.0.G014847, HL.SW.v1.0.G009851, HL.SW.v1.0.G025352,
HL.SW.v1.0.G007789, HL.SW.v1.0.G032243, HL.SW.v1.0.G005941, HL.SW.v1.0.G045996, HL.SW.v1.0.G037141, HL.SW.v1.0.G025543, HL.SW.v1.0.G005031, HL.SW.v1.0.G042731, HL.SW.v1.0.G028576, HL.SW.v1.0.G011713, HL.SW.v1.0.G032147, HL.SW.v1.0.G030501, HL.SW.v1.0.G017675, HL.SW.v1.0.G021176, HL.SW.v1.0.G013741, HL.SW.v1.0.G034357, HL.SW.v1.0.G013297, HL.SW.v1.0.G035138, HL.SW.v1.0.G044406, HL.SW.v1.0.G025675, HL.SW.v1.0.G043040, HL.SW.v1.0.G028332, HL.SW.v1.0.G011761, HL.SW.v1.0.G023338, HL.SW.v1.0.G037448,
HL.SW.v1.0.G007304, HL.SW.v1.0.G017444, HL.SW.v1.0.G037819, HL.SW.v1.0.G015369, HL.SW.v1.0.G038075, HL.SW.v1.0.G020805, HL.SW.v1.0.G044838, HL.SW.v1.0.G002549, HL.SW.v1.0.G028247, HL.SW.v1.0.G045803, HL.SW.v1.0.G015252, HL.SW.v1.0.G040654, HL.SW.v1.0.G032990, HL.SW.v1.0.G037925, HL.SW.v1.0.G022901, HL.SW.v1.0.G019597, HL.SW.v1.0.G013999, HL.SW.v1.0.G007177, HL.SW.v1.0.G044278, HL.SW.v1.0.G009290, HL.SW.v1.0.G043865, HL.SW.v1.0.G010018, HL.SW.v1.0.G018395, HL.SW.v1.0.G046416, HL.SW.v1.0.G036234,
HL.SW.v1.0.G020955, HL.SW.v1.0.G023552, HL.SW.v1.0.G021409, HL.SW.v1.0.G013250, HL.SW.v1.0.G019758, HL.SW.v1.0.G010307, HL.SW.v1.0.G037052, HL.SW.v1.0.G024061, HL.SW.v1.0.G046646, HL.SW.v1.0.G040669, HL.SW.v1.0.G031514, HL.SW.v1.0.G044723, HL.SW.v1.0.G045859, HL.SW.v1.0.G005286, HL.SW.v1.0.G008492, HL.SW.v1.0.G000139, HL.SW.v1.0.G014813, HL.SW.v1.0.G021010, HL.SW.v1.0.G029574, HL.SW.v1.0.G043938, HL.SW.v1.0.G030498, HL.SW.v1.0.G015143, HL.SW.v1.0.G043127, HL.SW.v1.0.G030958, HL.SW.v1.0.G041123,
HL.SW.v1.0.G045098, HL.SW.v1.0.G044074, HL.SW.v1.0.G022744, HL.SW.v1.0.G030140, HL.SW.v1.0.G010111, HL.SW.v1.0.G044713, HL.SW.v1.0.G019951, HL.SW.v1.0.G014389, HL.SW.v1.0.G031127, HL.SW.v1.0.G037616, HL.SW.v1.0.G027899, HL.SW.v1.0.G030524, HL.SW.v1.0.G016423, HL.SW.v1.0.G042808, HL.SW.v1.0.G003895, HL.SW.v1.0.G000260, HL.SW.v1.0.G036259, HL.SW.v1.0.G024260, HL.SW.v1.0.G000133, HL.SW.v1.0.G044364, HL.SW.v1.0.G021918, HL.SW.v1.0.G006568, HL.SW.v1.0.G025012, HL.SW.v1.0.G019296, HL.SW.v1.0.G015287,
HL.SW.v1.0.G012555, HL.SW.v1.0.G023224, HL.SW.v1.0.G020463, HL.SW.v1.0.G022308, HL.SW.v1.0.G005672, HL.SW.v1.0.G038275, HL.SW.v1.0.G037107, HL.SW.v1.0.G021459, HL.SW.v1.0.G030538, HL.SW.v1.0.G038152, HL.SW.v1.0.G032670, HL.SW.v1.0.G031310, HL.SW.v1.0.G030190, HL.SW.v1.0.G010108, HL.SW.v1.0.G043333, HL.SW.v1.0.G033954, HL.SW.v1.0.G027510, HL.SW.v1.0.G014226, HL.SW.v1.0.G012096, HL.SW.v1.0.G037159, HL.SW.v1.0.G004480, HL.SW.v1.0.G016026, HL.SW.v1.0.G002067, HL.SW.v1.0.G028543, HL.SW.v1.0.G034922,
HL.SW.v1.0.G040464, HL.SW.v1.0.G001870, HL.SW.v1.0.G034145, HL.SW.v1.0.G005152, HL.SW.v1.0.G036934, HL.SW.v1.0.G020655, HL.SW.v1.0.G041487, HL.SW.v1.0.G043357, HL.SW.v1.0.G042333, HL.SW.v1.0.G009845, HL.SW.v1.0.G003714, HL.SW.v1.0.G015433, HL.SW.v1.0.G019252, HL.SW.v1.0.G014774, HL.SW.v1.0.G003080, HL.SW.v1.0.G026592, HL.SW.v1.0.G026008, HL.SW.v1.0.G023196, HL.SW.v1.0.G012138, HL.SW.v1.0.G019553, HL.SW.v1.0.G001928, HL.SW.v1.0.G008055, HL.SW.v1.0.G044052, HL.SW.v1.0.G039682, HL.SW.v1.0.G046239,
HL.SW.v1.0.G025850, HL.SW.v1.0.G009037, HL.SW.v1.0.G027064, HL.SW.v1.0.G018594, HL.SW.v1.0.G032874, HL.SW.v1.0.G031661, HL.SW.v1.0.G044383, HL.SW.v1.0.G031042, HL.SW.v1.0.G017667, HL.SW.v1.0.G038191, HL.SW.v1.0.G045008, HL.SW.v1.0.G022142, HL.SW.v1.0.G018341, HL.SW.v1.0.G043305, HL.SW.v1.0.G016128, HL.SW.v1.0.G032517, HL.SW.v1.0.G026402, HL.SW.v1.0.G027414, HL.SW.v1.0.G020191, HL.SW.v1.0.G001831, HL.SW.v1.0.G019660, HL.SW.v1.0.G042337, HL.SW.v1.0.G008198, HL.SW.v1.0.G016410, HL.SW.v1.0.G033782,
HL.SW.v1.0.G038939, HL.SW.v1.0.G011546, HL.SW.v1.0.G032484, HL.SW.v1.0.G008130, HL.SW.v1.0.G026756, HL.SW.v1.0.G003383, HL.SW.v1.0.G046499, HL.SW.v1.0.G036533, HL.SW.v1.0.G019019, HL.SW.v1.0.G041000, HL.SW.v1.0.G030965, HL.SW.v1.0.G015444, HL.SW.v1.0.G018127, HL.SW.v1.0.G040925, HL.SW.v1.0.G019532, HL.SW.v1.0.G019749, HL.SW.v1.0.G000505, HL.SW.v1.0.G020647, HL.SW.v1.0.G011807, HL.SW.v1.0.G003234, HL.SW.v1.0.G021007, HL.SW.v1.0.G005802, HL.SW.v1.0.G038125, HL.SW.v1.0.G016291, HL.SW.v1.0.G025021,
HL.SW.v1.0.G032478, HL.SW.v1.0.G024088, HL.SW.v1.0.G044211, HL.SW.v1.0.G033806, HL.SW.v1.0.G000580, HL.SW.v1.0.G015010, HL.SW.v1.0.G007183, HL.SW.v1.0.G024309, HL.SW.v1.0.G014050, HL.SW.v1.0.G008237, HL.SW.v1.0.G004931, HL.SW.v1.0.G004302, HL.SW.v1.0.G007091, HL.SW.v1.0.G042448, HL.SW.v1.0.G041763, HL.SW.v1.0.G010288, HL.SW.v1.0.G008569, HL.SW.v1.0.G027076, HL.SW.v1.0.G017977, HL.SW.v1.0.G024254, HL.SW.v1.0.G046672, HL.SW.v1.0.G004092, HL.SW.v1.0.G030012, HL.SW.v1.0.G042449, HL.SW.v1.0.G044018,
HL.SW.v1.0.G025519, HL.SW.v1.0.G036696, HL.SW.v1.0.G020551, HL.SW.v1.0.G023070, HL.SW.v1.0.G008885, HL.SW.v1.0.G042086, HL.SW.v1.0.G022837, HL.SW.v1.0.G021080, HL.SW.v1.0.G010850, HL.SW.v1.0.G024442, HL.SW.v1.0.G003371, HL.SW.v1.0.G035088, HL.SW.v1.0.G013634, HL.SW.v1.0.G030068, HL.SW.v1.0.G007621, HL.SW.v1.0.G018745, HL.SW.v1.0.G030163, HL.SW.v1.0.G024213, HL.SW.v1.0.G032193, HL.SW.v1.0.G000528, HL.SW.v1.0.G039056, HL.SW.v1.0.G041136, HL.SW.v1.0.G005800, HL.SW.v1.0.G042427, HL.SW.v1.0.G027705,
HL.SW.v1.0.G016072, HL.SW.v1.0.G036937, HL.SW.v1.0.G043970, HL.SW.v1.0.G027138, HL.SW.v1.0.G021438, HL.SW.v1.0.G012753, HL.SW.v1.0.G020162, HL.SW.v1.0.G015826, HL.SW.v1.0.G029917, HL.SW.v1.0.G016862, HL.SW.v1.0.G011174, HL.SW.v1.0.G002819, HL.SW.v1.0.G017868, HL.SW.v1.0.G009320, HL.SW.v1.0.G042393, HL.SW.v1.0.G034275, HL.SW.v1.0.G023160, HL.SW.v1.0.G044772, HL.SW.v1.0.G027645, HL.SW.v1.0.G042278, HL.SW.v1.0.G006519, HL.SW.v1.0.G000114, HL.SW.v1.0.G006453, HL.SW.v1.0.G046524, HL.SW.v1.0.G016440,
HL.SW.v1.0.G040214, HL.SW.v1.0.G036064, HL.SW.v1.0.G046223, HL.SW.v1.0.G010432, HL.SW.v1.0.G005024, HL.SW.v1.0.G034232, HL.SW.v1.0.G042626, HL.SW.v1.0.G003296, HL.SW.v1.0.G028775, HL.SW.v1.0.G000575, HL.SW.v1.0.G016214, HL.SW.v1.0.G016937, HL.SW.v1.0.G011725, HL.SW.v1.0.G045861, HL.SW.v1.0.G006714, HL.SW.v1.0.G027443, HL.SW.v1.0.G030849, HL.SW.v1.0.G008951, HL.SW.v1.0.G032973, HL.SW.v1.0.G036534, HL.SW.v1.0.G037430, HL.SW.v1.0.G035776, HL.SW.v1.0.G025486, HL.SW.v1.0.G026324, HL.SW.v1.0.G013060,
HL.SW.v1.0.G007679, HL.SW.v1.0.G031973, HL.SW.v1.0.G005270, HL.SW.v1.0.G033969, HL.SW.v1.0.G038964, HL.SW.v1.0.G032677, HL.SW.v1.0.G013097, HL.SW.v1.0.G020635, HL.SW.v1.0.G046529, HL.SW.v1.0.G018545, HL.SW.v1.0.G026095, HL.SW.v1.0.G019137, HL.SW.v1.0.G033407, HL.SW.v1.0.G042790, HL.SW.v1.0.G002879, HL.SW.v1.0.G040206, HL.SW.v1.0.G039579, HL.SW.v1.0.G008694, HL.SW.v1.0.G014963, HL.SW.v1.0.G004814, HL.SW.v1.0.G015967, HL.SW.v1.0.G034884, HL.SW.v1.0.G018979, HL.SW.v1.0.G020868, HL.SW.v1.0.G019254,
HL.SW.v1.0.G003201, HL.SW.v1.0.G016333, HL.SW.v1.0.G041302, HL.SW.v1.0.G007138, HL.SW.v1.0.G004347, HL.SW.v1.0.G006117, HL.SW.v1.0.G009913, HL.SW.v1.0.G023996, HL.SW.v1.0.G016323, HL.SW.v1.0.G032307, HL.SW.v1.0.G046704, HL.SW.v1.0.G037729, HL.SW.v1.0.G011575, HL.SW.v1.0.G032255, HL.SW.v1.0.G035283, HL.SW.v1.0.G030341, HL.SW.v1.0.G004667, HL.SW.v1.0.G017630, HL.SW.v1.0.G040558, HL.SW.v1.0.G022063, HL.SW.v1.0.G017664, HL.SW.v1.0.G027210, HL.SW.v1.0.G002161, HL.SW.v1.0.G045681, HL.SW.v1.0.G043962

Regulon: HL.SW.v1.0.G008896 targets
